# Herpetosiphon llansteffanensis NSD29

Carbohydrate-active enzymes of this genome, by CAZy family (locus or protein name [GenBank protein]).
Taxonomy ID: 2094568
Lineage: cellular organisms; Bacteria; Bacillati; Chloroflexota; Chloroflexia; Herpetosiphonales; Herpetosiphonaceae; Herpetosiphon
Glycoside Hydrolases (GH) in 76 proteins; GlycosylTransferases (GT) in 98 proteins; Polysaccharide Lyases (PL) in 2 proteins; Carbohydrate Esterases (CE) in 8 proteins; Auxiliary Activitys (AA) in 1 proteins; Carbohydrate-Binding Modules (CBM) in 55 proteins

GH1
  ACP8Y2_11425 [XSG77605.1]
  ACP8Y2_07800 [XSG76899.1]
GH2
  ACP8Y2_07320 (GalA) [XSG76806.1]
  ACP8Y2_14420 [XSG73377.1]
GH3
  ACP8Y2_16690 (BglX) [XSG73818.1]
  ACP8Y2_07280 [XSG76798.1]
GH5
  ACP8Y2_11325 [XSG77585.1]
  ACP8Y2_06295 [XSG76608.1]
  ACP8Y2_14395 [XSG73372.1]
  ACP8Y2_14400 [XSG73373.1]
GH8
  ACP8Y2_16100 [XSG73701.1]
GH8+CBM12
  ACP8Y2_07855 [XSG76910.1]
GH8+CBM2
  ACP8Y2_16095 [XSG73700.1]
GH9+CBM2
  ACP8Y2_12405 [XSG77792.1]
GH9+CBM3+CBM2
  ACP8Y2_16085 [XSG73698.1]
GH10+CBM2
  ACP8Y2_22070 [XSG74858.1]
GH13
  ACP8Y2_04170 [XSG76194.1]
  ACP8Y2_14500 [XSG73393.1]
  ACP8Y2_05365 (TreS) [XSG76425.1]
  ACP8Y2_18835 [XSG74233.1]
  ACP8Y2_07875 [XSG76914.1]
  ACP8Y2_13835 [XSG73262.1]
GH13+CBM20
  ACP8Y2_23420 [XSG75121.1]
GH16
  ACP8Y2_19685 [XSG74398.1]
GH16+CBM2+CBM32
  ACP8Y2_07365 [XSG76815.1]
GH18
  ACP8Y2_13770 [XSG73250.1]
GH18+CBM32+CBM12
  ACP8Y2_10900 [XSG77506.1]
GH18+CBM5+CBM12
  ACP8Y2_12690 [XSG73043.1]
GH20
  ACP8Y2_13555 [XSG73209.1]
GH23
  ACP8Y2_14510 [XSG73395.1]
GH26+CBM59+CBM2
  ACP8Y2_15895 [XSG73661.1]
GH27
  ACP8Y2_24005 [XSG75235.1]
GH29
  ACP8Y2_00095 [XSG75402.1]
GH31
  ACP8Y2_11885 [XSG77690.1]
  ACP8Y2_13120 (YicI) [XSG73128.1]
  ACP8Y2_21300 [XSG74708.1]
GH35
  ACP8Y2_11380 [XSG77596.1]
GH37
  ACP8Y2_05345 [XSG76421.1]
GH39
  ACP8Y2_20070 [XSG74471.1]
  ACP8Y2_16405 [XSG73761.1]
  ACP8Y2_02505 [XSG75873.1]
  ACP8Y2_21110 [XSG74671.1]
  ACP8Y2_16400 [XSG73760.1]
  ACP8Y2_17920 [XSG74056.1]
GH42
  ACP8Y2_17550 [XSG73985.1]
GH43+CBM91
  ACP8Y2_07330 [XSG76808.1]
GH57
  ACP8Y2_23530 [XSG75143.1]
  ACP8Y2_20440 (fragment) [XSG74543.1]
GH74+CBM2
  ACP8Y2_10400 [XSG77407.1]
GH77
  ACP8Y2_04660 (MalQ) [XSG76286.1]
GH81+CBM13
  ACP8Y2_07265 [XSG76795.1]
GH99
  ACP8Y2_14780 [XSG73449.1]
GH114
  ACP8Y2_17835 [XSG74040.1]
GH116
  ACP8Y2_16060 [XSG73693.1]
GH130
  ACP8Y2_14385 [XSG73370.1]
  ACP8Y2_09885 [XSG77305.1]
GH133
  ACP8Y2_13025 [XSG73109.1]
GHnc
  ACP8Y2_24215 [XSG75275.1]
  ACP8Y2_09460 [XSG77225.1]
  ACP8Y2_05015 [XSG76356.1]
GT1
  ACP8Y2_02040 [XSG75784.1]
  ACP8Y2_02485 (fragment) [XSG75869.1]
  ACP8Y2_20780 (fragment) [XSG74610.1]
  ACP8Y2_09230 [XSG77179.1]
  ACP8Y2_09280 [XSG77189.1]
  ACP8Y2_02475 (fragment) [XSG77807.1]
GT2
  ACP8Y2_12565 [XSG73018.1]
  ACP8Y2_08710 [XSG77078.1]
  ACP8Y2_23965 [XSG75227.1]
  ACP8Y2_15115 [XSG73511.1]
  ACP8Y2_07940 [XSG76927.1]
  ACP8Y2_20340 [XSG74523.1]
  ACP8Y2_02190 [XSG75814.1]
  ACP8Y2_12230 [XSG77759.1]
  ACP8Y2_02185 [XSG75813.1]
  ACP8Y2_23520 [XSG75141.1]
  ACP8Y2_15430 [XSG73573.1]
  ACP8Y2_17475 [XSG73970.1]
  ACP8Y2_21190 [XSG74687.1]
  ACP8Y2_18715 [XSG74209.1]
  ACP8Y2_13910 [XSG73276.1]
  ACP8Y2_03455 [XSG76055.1]
  ACP8Y2_18905 (fragment) [XSG74247.1]
  ACP8Y2_10165 [XSG77360.1]
  ACP8Y2_16330 [XSG73746.1]
  ACP8Y2_00230 [XSG75429.1]
  ACP8Y2_14825 [XSG73458.1]
  ACP8Y2_15365 [XSG73561.1]
  ACP8Y2_12225 [XSG77758.1]
GT4
  ACP8Y2_19675 [XSG74396.1]
  ACP8Y2_05635 [XSG76479.1]
  ACP8Y2_01535 [XSG75684.1]
  ACP8Y2_10675 [XSG77461.1]
  ACP8Y2_19060 [XSG74275.1]
  ACP8Y2_15195 [XSG73527.1]
  ACP8Y2_17465 [XSG73968.1]
  ACP8Y2_01570 [XSG75691.1]
  ACP8Y2_16265 [XSG73733.1]
  ACP8Y2_22725 [XSG74988.1]
  ACP8Y2_17470 [XSG73969.1]
  ACP8Y2_24105 [XSG75254.1]
  ACP8Y2_18990 [XSG74261.1]
  ACP8Y2_22350 [XSG74914.1]
  ACP8Y2_20985 [XSG74646.1]
  ACP8Y2_17445 [XSG73964.1]
  ACP8Y2_19830 (fragment) [XSG74426.1]
  ACP8Y2_06540 [XSG76654.1]
  ACP8Y2_08510 [XSG77038.1]
  ACP8Y2_21475 [XSG74743.1]
  ACP8Y2_04235 [XSG76207.1]
  ACP8Y2_21015 [XSG74652.1]
  ACP8Y2_23340 [XSG75106.1]
  ACP8Y2_21975 [XSG74839.1]
  ACP8Y2_17440 [XSG73963.1]
  ACP8Y2_16245 [XSG73729.1]
  ACP8Y2_08470 [XSG77819.1]
  ACP8Y2_20975 [XSG74644.1]
  ACP8Y2_19440 (fragment) [XSG74350.1]
  ACP8Y2_06050 [XSG76560.1]
  ACP8Y2_21265 [XSG74701.1]
  ACP8Y2_21030 [XSG74655.1]
  ACP8Y2_06545 [XSG76655.1]
  ACP8Y2_12570 [XSG73019.1]
  ACP8Y2_00225 [XSG75428.1]
  ACP8Y2_05610 [XSG76474.1]
  ACP8Y2_10680 [XSG77462.1]
  ACP8Y2_19650 [XSG74391.1]
  ACP8Y2_21915 [XSG74827.1]
  ACP8Y2_13730 [XSG73242.1]
  ACP8Y2_22510 [XSG74946.1]
  ACP8Y2_09880 [XSG77304.1]
  ACP8Y2_08650 [XSG77066.1]
  ACP8Y2_03450 [XSG76054.1]
  ACP8Y2_23975 [XSG75229.1]
  ACP8Y2_16250 [XSG73730.1]
  ACP8Y2_15360 [XSG73560.1]
  ACP8Y2_01150 [XSG75609.1]
GT5
  ACP8Y2_22215 [XSG74887.1]
  ACP8Y2_10930 [XSG77512.1]
GT9
  ACP8Y2_16635 [XSG73807.1]
GT20
  ACP8Y2_05360 [XSG76424.1]
GT26
  ACP8Y2_14205 [XSG73334.1]
GT28
  ACP8Y2_17075 [XSG73894.1]
GT35
  ACP8Y2_13855 (GlgP) [XSG73266.1]
GT51
  ACP8Y2_23030 [XSG75048.1]
  ACP8Y2_01605 [XSG75698.1]
GT87
  ACP8Y2_24550 (fragment) [XSG75340.1]
  ACP8Y2_22060 [XSG74856.1]
GT89
  ACP8Y2_21000 [XSG74649.1]
GT117
  ACP8Y2_10610 [XSG77448.1]
  ACP8Y2_15370 [XSG73562.1]
GT119
  ACP8Y2_23165 [XSG75073.1]
  ACP8Y2_07915 [XSG76922.1]
GT121
  ACP8Y2_21935 [XSG74831.1]
  ACP8Y2_17455 [XSG73966.1]
GTnc
  ACP8Y2_18205 [XSG74111.1]
  ACP8Y2_18210 [XSG74112.1]
  ACP8Y2_03990 [XSG76159.1]
CE4
  ACP8Y2_23960 [XSG75226.1]
CE7
  ACP8Y2_14410 [XSG73375.1]
CE8+CBM13
  ACP8Y2_16675 [XSG73815.1]
CE9
  ACP8Y2_13545 (NagA) [XSG73208.1]
CE14
  ACP8Y2_03890 [XSG76139.1]
  ACP8Y2_23870 [XSG75208.1]
  ACP8Y2_01635 [XSG75704.1]
AA10+CBM12
  ACP8Y2_12410 [XSG77793.1]
CBM2+GH48
  ACP8Y2_16090 [XSG73699.1]
CBM2+GH5
  ACP8Y2_05410 [XSG76434.1]
CBM2+GH6+GH6
  ACP8Y2_10390 [XSG77405.1]
CBM2+PL1
  ACP8Y2_16680 [XSG73816.1]
CBM2+PL11
  ACP8Y2_16685 [XSG73817.1]
CBM4+CBM4+GH9
  ACP8Y2_07215 [XSG76785.1]
CBM8+GH51
  ACP8Y2_13515 [XSG73203.1]
CBM12+CBM12+GH19
  ACP8Y2_11610 [XSG77639.1]
CBM12+GH18
  ACP8Y2_05275 [XSG76407.1]
CBM13
  ACP8Y2_03705 [XSG76102.1]
CBM13+CBM13
  ACP8Y2_20725 [XSG74599.1]
CBM22
  ACP8Y2_09395 [XSG77212.1]
CBM32+CBM32+CBM32+GH16
  ACP8Y2_05430 [XSG76438.1]
CBM32+GH16
  ACP8Y2_10860 [XSG77498.1]
CBM32+GH5+CBM92
  ACP8Y2_11620 [XSG77641.1]
CBM34+CBM34+GH13
  ACP8Y2_21310 [XSG74710.1]
CBM34+GH13
  ACP8Y2_18180 (MalZ) [XSG74106.1]
CBM34+GH13+CBM20
  ACP8Y2_21305 [XSG74709.1]
CBM48+GH13
  ACP8Y2_12955 [XSG73095.1]
  ACP8Y2_00455 (PulA) [XSG75474.1]
CBM50
  ACP8Y2_04985 [XSG76350.1]
  ACP8Y2_20940 [XSG74641.1]
CBM50+CBM50
  ACP8Y2_23225 [XSG75085.1]
  ACP8Y2_01145 [XSG75608.1]
CBM50+CE4
  ACP8Y2_13375 [XSG73177.1]
CBM57
  ACP8Y2_13195 [XSG73143.1]
CBM57+CBM57
  ACP8Y2_13190 [XSG73142.1]
CBM63
  ACP8Y2_12665 [XSG73038.1]
CBM63+CBM12
  ACP8Y2_10050 [XSG77337.1]
CBM66+CBM66+CBM66
  ACP8Y2_03020 [XSG75973.1]
CBM92+GH55
  ACP8Y2_06390 [XSG76625.1]
CBMnc
  ACP8Y2_11830 [XSG77679.1]